Photosynthesis > calvin cycle > ribulose-1,5-bisphosphat carboxylase/oxygenase (RuBisCo) activity > RuBisCo heterodimer > small subunit
Micromonas commoda, MapMan bin assignment (PLAZA 5.0)

Identifier: 1.2.1.1.2
Parent bin: Photosynthesis > calvin cycle > ribulose-1,5-bisphosphat carboxylase/oxygenase (RuBisCo) activity > RuBisCo heterodimer

Genes assigned to this bin (2):
- MCO09G375
- MCO09G573
